AGORA2 Bacteroides timonensis AP1: Nucleotide salvage pathway
Organism: Bacteroides timonensis AP1
4 reactions and 3 genes.

reaction | equation | compartment | EC | gene rule | PMID
Adenine Phosphoribosyltransferase | Adenine + 5-Phospho-alpha-D-ribose 1-diphosphate => AMP + Diphosphate | cytosol | 2.4.2.7, 2.4.2.8 | g.207957.CDS.3004 | -
Guanine Phosphoribosyltransferase | Guanine + 5-Phospho-alpha-D-ribose 1-diphosphate => GMP + Diphosphate | cytosol | 2.4.2.22, 2.4.2.7, 2.4.2.8 | g.207957.CDS.662 | -
Hypoxanthine Phosphoribosyltransferase (Hypoxanthine) | Hypoxanthine + 5-Phospho-alpha-D-ribose 1-diphosphate => IMP + Diphosphate | cytosol | 2.4.2.8 | g.207957.CDS.662 | -
uracil phosphoribosyltransferase | 5-Phospho-alpha-D-ribose 1-diphosphate + uracil => Diphosphate + UMP | cytosol | 2.4.2.9 | g.207957.CDS.1208 and unknown gene | -

Genes: g.207957.CDS.3004, g.207957.CDS.662, g.207957.CDS.1208